Aminoacyl-tRNA biosynthesis in unclassified Clostridiales 2 (metagenomic species pangenome msp_1175)
Subsystem of Gut microbiome atlas model msp_1175, a genome-scale metabolic model of unclassified Clostridiales 2 (metagenomic species pangenome msp_1175). It holds 17 reactions.
The model file names no subsystems; reactions are grouped by the subsystem or pathway that their identifiers have in BiGG, VMH, KEGG or MetaCyc, so a group may be only a fragment of its pathway.

1. L-Tyrosine:tRNA(Tyr) ligase (AMP-forming), EC 6.1.1.1
   ATP + H+ + L-Tyrosine + tRNA(Tyr) -> PPi + AMP + L-Tyrosyl-tRNA(Tyr)  (cytosol)

2. L-Alanine:tRNA(Ala) ligase (AMP-forming), EC 6.1.1.7
   ATP + L-Alanine + H+ + tRNA(Ala) -> PPi + AMP + L-Alanyl-tRNA  (cytosol)

3. L-Arginine:tRNA(Arg) ligase (AMP-forming), EC 6.1.1.19
   ATP + L-Arginine + H+ + tRNA(Arg) -> PPi + AMP + L-Arginyl-tRNA  (cytosol)

4. L-Asparagine:tRNA(Asn) ligase (AMP-forming), EC 6.1.1.22
   ATP + H+ + L-Asparagine + tRNA(Asn) -> PPi + AMP + Asn-tRNA(Asn)  (cytosol)

5. L-Cysteine:tRNA(Cys) ligase (AMP-forming), EC 6.1.1.16
   ATP + H+ + L-Cysteine + tRNA(Cys) -> PPi + AMP + L-Cysteinyl-tRNA(Cys)  (cytosol)

6. Glycine:tRNA(Gly) ligase (AMP-forming), EC 6.1.1.14
   ATP + Glycine + H+ + tRNA(Gly) -> PPi + AMP + Glycyl-tRNA(Gly)  (cytosol)

7. L-Histidine:tRNA(His) ligase (AMP-forming), EC 6.1.1.21
   ATP + H+ + L-Histidine + tRNA(His) -> PPi + AMP + L-Histidyl-tRNA(His)  (cytosol)

8. L-Isoleucine:tRNA(Ile) ligase (AMP-forming), EC 6.1.1.5
   ATP + H+ + L-Isoleucine + tRNA(Ile) -> PPi + AMP + L-Isoleucyl-tRNA(Ile)  (cytosol)

9. L-Leucine:tRNA(Leu) ligase (AMP-forming), EC 6.1.1.4
   ATP + H+ + L-Leucine + tRNA(Leu) -> PPi + AMP + L-Leucyl-tRNA  (cytosol)

10. L-Methionine:tRNAMet ligase (AMP-forming), EC 6.1.1.10
   ATP + L-Methionine + H+ + tRNA(Met) -> PPi + AMP + L-Methionyl-tRNA  (cytosol)

11. L-Phenylalanine:tRNA(Ala) ligase (AMP-forming), EC 6.1.1.20
   ATP + L-Phenylalanine + H+ + tRNA(Phe) -> PPi + AMP + L-Phenylalanyl-tRNA(Phe)  (cytosol)

12. L-Proline:tRNA(Pro) ligase (AMP-forming), EC 6.1.1.15
   ATP + H+ + L-Proline + tRNA(Pro) -> PPi + AMP + L-Prolyl-tRNA(Pro)  (cytosol)

13. L-Serine:tRNA(Ser) ligase (AMP-forming), EC 6.1.1.11
   ATP + L-Serine + tRNA(Ser) -> PPi + AMP + L-Seryl-tRNA(Ser)  (cytosol)

14. L-Threonine:tRNA(Thr) ligase (AMP-forming), EC 6.1.1.3
   ATP + L-Threonine + tRNA(Thr) -> PPi + AMP + L-Threonyl-tRNA(Thr)  (cytosol)

15. L-Tryptophan -tRNA(Trp) ligase (AMP-forming), EC 6.1.1.2
   ATP + L-Tryptophan + H+ + tRNA(Trp) -> PPi + AMP + L-Tryptophanyl-tRNA(Trp)  (cytosol)

16. L-Valine:tRNAVal ligase (AMP-forming), EC 6.1.1.9
   ATP + H+ + L-Valine + tRNA(Val) -> PPi + AMP + L-Valyl-tRNA(Val)  (cytosol)

17. L-Aspartate:tRNA(Asp) ligase (AMP-forming), EC 6.1.1.12, 6.1.1.23
   ATP + L-Aspartate + H+ + tRNA(Asp) -> PPi + AMP + L-Aspartyl-tRNA(Asp)  (cytosol)